D-ribose degradation in Nonomuraea mesophila

Class: Carbohydrate metabolism. Proteins placed by automatic annotation (unreviewed entries).

Sub-pathway: D-ribose 5-phosphate from beta-D-ribopyranose
Step 2 of 2: ribokinase (EC 2.7.1.15). Genes: rbsK (E1295_28375, A0A4R5F415)
  D-ribose + ATP = D-ribose 5-phosphate + ADP + H(+) [RHEA:13697]
